Organism: Burkholderia cepacia GG4
Category: Metabolic
Propagated by homology from PW000936

Description:
The metabolism of porphyrin begins with with glutamic acid being processed by an ATP-driven glutamyl-tRNA synthetase by interacting with hydrogen ion and tRNA(Glu), resulting in amo, pyrophosphate and L-glutamyl-tRNA(Glu) Glutamic acid. Glutamic acid can be obtained as a result of L-glutamate metabolism pathway, glutamate / aspartate : H+ symporter GltP, glutamate:sodium symporter or a glutamate / aspartate ABC transporter . L-glutamyl-tRNA(Glu) Glutamic acid interacts with a NADPH glutamyl-tRNA reductase resulting in a NADP, a tRNA(Glu) and a (S)-4-amino-5-oxopentanoate. This compound interacts with a glutamate-1-semialdehyde aminotransferase resulting a 5-aminolevulinic acid. This compound interacts with a porphobilinogen synthase resulting in a hydrogen ion, water and porphobilinogen. The latter compound interacts with water resulting in hydroxymethylbilane synthase resulting in ammonium, and hydroxymethylbilane. Hydroxymethylbilane can either be dehydrated to produce uroporphyrinogen I or interact with a uroporphyrinogen III synthase resulting in a water molecule and a uroporphyrinogen III. Uroporphyrinogen I interacts with hydrogen ion through a uroporphyrinogen decarboxylase resulting in a carbon dioxide and a coproporphyrinogen I Uroporphyrinogen III can be metabolized into precorrin by interacting with a S-adenosylmethionine through a siroheme synthase resulting in hydrogen ion, an s-adenosylhomocysteine and a precorrin-1. On the other hand, Uroporphyrinogen III interacts with hydrogen ion through a uroporphyrinogen decarboxylase resulting in a carbon dioxide and a Coproporphyrinogen III. Precorrin-1 reacts with a S-adenosylmethionine through a siroheme synthase resulting in a S-adenosylhomocysteine and a Precorrin-2. The latter compound is processed by a NAD dependent uroporphyrin III C-methyltransferase [multifunctional] resulting in a NADH and a sirohydrochlorin. This compound then interacts with Fe 2+ uroporphyrin III C-methyltransferase [multifunctional] resulting in a hydrogen ion and a siroheme. The siroheme is then processed in sulfur metabolism pathway. Uroporphyrinogen III can be processed in anaerobic or aerobic condition. Anaerobic: Uroporphyrinogen III interacts with an oxygen molecule, a hydrogen ion through a coproporphyrinogen III oxidase resulting in water, carbon dioxide and protoporphyrinogen IX. The latter compound then interacts with an 3 oxygen molecule through a protoporphyrinogen oxidase resulting in 3 hydrogen peroxide and a Protoporphyrin IX Aerobic: Uroporphyrinogen III reacts with S-adenosylmethionine through a coproporphyrinogen III dehydrogenase resulting in carbon dioxide, 5-deoxyadenosine, L-methionine and protoporphyrinogen IX. The latter compound interacts with a meanquinone through a protoporphyrinogen oxidase resulting in protoporphyrin IX. The protoporphyrin IX interacts with Fe 2+ through a ferrochelatase resulting in a hydrogen ion and a ferroheme b. The ferroheme b can either be incorporated into the oxidative phosphorylation as a cofactor of the enzymes involved in that pathway or it can interact with hydrogen peroxide through a catalase HPII resulting in a heme D. Heme D can then be incorporated into the oxidative phosphyrlation pathway as a cofactor of the enzymes involved in that pathway. Ferroheme b can also interact with water and a farnesyl pyrophosphate through a heme O synthase resulting in a release of pyrophosphate and heme O. Heme O is then incorporated into the Oxidative phosphorylation pathway.

Reactions among these elements:
1. 2 Hydrogen peroxide => Oxygen + 2 Water; catalyst: Catalase
2. 8 L-Glutamyl-tRNA(Glu) + 8 NADPH => 8 tRNA(Glu) + 8 NADP + 8 (S)-4-amino-5-oxopentanoate; catalyst:  glutamyl-tRNA reductase
3. 5-Aminolevulinic acid => Porphobilinogen + 2 Water; catalyst: Delta-aminolevulinic acid dehydratase
4. Hydroxymethylbilane => Water + Uroporphyrinogen III; catalyst: uroporphyrinogen III synthase
5. Uroporphyrinogen III => Coproporphyrinogen III + 4 Carbon dioxide; catalyst: Uroporphyrinogen decarboxylase, uroporphyrinogen decarboxylase
6. Hydroxymethylbilane => Coproporphyrinogen I
7. Hydroxymethylbilane => Uroporphyrinogen I + Water
8. Uroporphyrinogen I => Coproporphyrinogen I + 4 Carbon dioxide; catalyst: Uroporphyrinogen decarboxylase, uroporphyrinogen decarboxylase
9. Protoporphyrin IX + Fe2+ => 2 Hydrogen Ion + ferroheme b; catalyst: ferrochelatase

Proteins:
Glutamate--tRNA ligase; Aminotransferase; Delta-aminolevulinic acid dehydratase; Porphobilinogen deaminase; Uroporphyrinogen III synthase; Uroporphyrinogen decarboxylase; Oxygen-dependent coproporphyrinogen-III oxidase; Protoheme IX farnesyltransferase; Catalase; Methyltransferase; Ferrochelatase; Amino acid transporter; Glutamyl-tRNA reductase; Amino acid ABC transporter

Genes in the diagram:
GEM_1760, GEM_2795

Compounds and other labels in the diagram:
(S)-4-amino-5-oxopentanoate; 4Fe-4S; 5'-Deoxyadenosine; 5-Aminolevulinic acid; Adenosine diphosphate; Adenosine monophosphate; Adenosine triphosphate; Ammonium; Carbon dioxide; Coproporphyrinogen I; Coproporphyrinogen III; dipyrromethane; Farnesyl pyrophosphate; ferroheme b; Flavin Mononucleotide; Heme D; Heme O; Hydrogen Ion; Hydrogen peroxide; Hydroxymethylbilane;  L-Glutamate; L-Glutamic acid; L-Glutamyl-tRNA(Glu); L-Methionine; Magnesium; Manganese; Menaquinol 6; menaquinone-8; NAD; NADH; NADP; NADPH; Oxygen; Phosphate; Porphobilinogen; Precorrin-1; Precorrin-2; Precorrin 2; Protein; Protoporphyrin IX; Protoporphyrinogen IX; Pyridoxal 5'-phosphate; Pyrophosphate; S-Adenosylhomocysteine; S-Adenosylmethionine; Siroheme; Sirohydrochlorin; Sodium; tRNA(Glu); Uroporphyrinogen I; Uroporphyrinogen III; Water

Pathway: Porphyrin Metabolism (PW449323)